Polypeptide chain elongation in Eubacterium ramulus ATCC 29099

Class: Protein biosynthesis. Proteins placed by automatic annotation (unreviewed entries).

Other members. Genes: efp (HMPREF0373_02937, U2QM98)
